FMN biosynthesis in Corynebacterium efficiens YS-314

Class: Cofactor biosynthesis. Proteins placed by automatic annotation (unreviewed entries).

Sub-pathway: FMN from riboflavin (ATP route)
Step 1 of 1: riboflavin kinase (EC 2.7.1.26); FAD synthase (EC 2.7.7.2). Genes: ribF (Q8FPB4)
  riboflavin + ATP = FMN + ADP + H(+) [RHEA:14357]
  FMN + ATP + H(+) = FAD + diphosphate [RHEA:17237]
